Photosynthesis > photophosphorylation > photosystem I > PS-I complex > component PsaC
Chondrus crispus, MapMan bin assignment (Mercator4 X4, Ensembl Plants 39)

Identifier: 1.1.4.2.3
Parent bin: Photosynthesis > photophosphorylation > photosystem I > PS-I complex

Genes assigned to this bin (1):
- psaC (photosystem I subunit VII)
